MapMan bin: RNA processing > mRNA silencing > miRNA pathway > HYL1-interacting scaffold factor (CARP9)
Species: Sequoiadendron giganteum
Database: MapMan bin assignment (PLAZA 5.0)
Identifier: 16.9.2.4
Parent bin: RNA processing > mRNA silencing > miRNA pathway

Genes assigned to this bin (2):
- SEGI_07021
- SEGI_05846
